One subsystem of EMBL GEMs Pseudacidovorax intermedius NS331, a genome-scale metabolic model of Pseudacidovorax intermedius NS331: 29 reactions and 31 genes.
The model file names no subsystems; reactions are grouped by the subsystem or pathway that their identifiers have in BiGG, VMH, KEGG or MetaCyc, so a group may be only a fragment of its pathway.

reaction | equation | compartment | EC | gene rule | PMID
Acetylornithine deacetylase | N2-Acetyl-L-ornithine + H2O -> Acetate + Ornithine | cytosol | 3.5.1.16 | WP_058642210.1 or WP_082702287.1 | -
Ornithine carbamoyltransferase | Carbamoyl phosphate + Ornithine <-> L-Citrulline + H+ + Phosphate | cytosol | 2.1.3.3 | WP_058640033.1 | -
Argininosuccinate synthase | L-Aspartate + ATP + L-Citrulline -> AMP + N(omega)-(L-Arginino)succinate + H+ + Diphosphate | cytosol | 6.3.4.5 | WP_058640719.1 | -
Argininosuccinate lyase | N(omega)-(L-Arginino)succinate <-> L-Arginine + Fumarate | cytosol | 4.3.2.1 | WP_058640582.1 or WP_058640719.1 | -
Arginine decarboxylase | L-Arginine + H+ -> Agmatine + CO2 | cytosol | 4.1.1.19 | WP_058641449.1 | -
Agmatinase | Agmatine + H2O -> Putrescine + Urea | cytosol | 3.5.3.11 | - | -
Putrescine Transaminase | 2-Oxoglutarate + Putrescine -> 4-Aminobutanal + L-Glutamate | cytosol | 2.6.1.82 | - | -
Aminobutyraldehyde dehydrogenase | 4-Aminobutanal + H2O + NAD+ -> 4-Aminobutanoate + 2 H+ + NADH | cytosol | 1.2.1.3 | WP_058644221.1 | -
4-aminobutyrate transaminase | 4-Aminobutanoate + 2-Oxoglutarate -> L-Glutamate + Succinic semialdehyde | cytosol | 2.6.1.19 | WP_058640034.1 or WP_058644263.1 | -
N-acetylglutamate synthase | Acetyl-CoA + L-Glutamate -> N-Acetyl-L-glutamate + CoA + H+ | cytosol | 2.3.1.1 | WP_058641367.1 or WP_058642220.1 | -
Acetylglutamate kinase | N-Acetyl-L-glutamate + ATP -> N-Acetyl-L-glutamyl 5-phosphate + ADP | cytosol | 2.7.2.8 | WP_058641133.1 | -
N-acetyl-g-glutamyl-phosphate reductase | N-Acetyl-L-glutamate 5-semialdehyde + NADP+ + Phosphate <-> N-Acetyl-L-glutamyl 5-phosphate + H+ + NADPH | cytosol | 1.2.1.38 | WP_058642641.1 | -
Acetylornithine transaminase | N2-Acetyl-L-ornithine + 2-Oxoglutarate <-> N-Acetyl-L-glutamate 5-semialdehyde + L-Glutamate | cytosol | 2.6.1.11 | WP_058640034.1 | -
N-acetylornithine deacetylase | N-Acetyl-L-glutamate 5-semialdehyde + H2O -> Acetate + L-Glutamate 5-semialdehyde | cytosol | - | WP_058642210.1 or WP_082702287.1 | -
L-glutamate 5-semialdehyde dehydratase (spontaneous) | L-Glutamate 5-semialdehyde -> 1-Pyrroline-5-carboxylate + H+ + H2O | cytosol | - | none (spontaneous) | -
1-pyrroline-5-carboxylate dehydrogenase | 1-Pyrroline-5-carboxylate + 2 H2O + NAD+ -> L-Glutamate + H+ + NADH | cytosol | 1.5.1.12 | WP_082702368.1 | -
Glutamate 5-kinase | ATP + L-Glutamate -> ADP + L-Glutamate 5-phosphate | cytosol | 2.7.2.11 | WP_058642235.1 | -
Glutamate-5-semialdehyde dehydrogenase | L-Glutamate 5-phosphate + H+ + NADPH -> L-Glutamate 5-semialdehyde + NADP+ + Phosphate | cytosol | 1.2.1.41 | WP_058640344.1 | -
Pyrroline-5-carboxylate reductase | 1-Pyrroline-5-carboxylate + 2 H+ + NADPH -> NADP+ + L-Proline | cytosol | 1.5.1.2 | WP_058642922.1 | -
Proline dehydrogenase | FAD + L-Proline -> 1-Pyrroline-5-carboxylate + FADH2 + H+ | cytosol | 1.5.99.8 | WP_082702368.1 | -
Gamma-hydroxybutyrate dehydrogenase (NADH) | H+ + NADH + Succinic semialdehyde <-> Gamma-hydroxybutyrate + NAD+ | cytosol | 1.1.1.61 | WP_058642745.1 | -
Succinate-semialdehyde dehydrogenase (NAD) | H2O + NAD+ + Succinic semialdehyde -> 2 H+ + NADH + Succinate | cytosol | 1.2.1.24 | WP_058641829.1 or WP_058642934.1 | -
Succinate-semialdehyde dehydrogenase (NADP) | H2O + NADP+ + Succinic semialdehyde -> 2 H+ + NADPH + Succinate | cytosol | 1.2.1.79 | WP_058640917.1 or WP_058641156.1 or WP_058642934.1 | -
Spermidine synthase | S-Adenosylmethioninamine + Putrescine -> 5-Methylthioadenosine + H+ + Spermidine | cytosol | 2.5.1.16 | WP_058640695.1 | -
Methylthioadenosine nucleosidase | 5-Methylthioadenosine + H2O -> 5-Methylthio-D-ribose + Adenine | cytosol | 3.2.2.9 | WP_058640752.1 or WP_082702349.1 | -
Ornithine cyclodeaminase | Ornithine -> Ammonium + L-Proline | cytosol | 4.3.1.12 | WP_058643127.1 | -
Adenosylmethionine decarboxylase | S-Adenosyl-L-methionine + H+ -> S-Adenosylmethioninamine + CO2 | cytosol | 4.1.1.50 | WP_058644309.1 | -
Aminopeptidase (pro-gly) | H2O + L-Prolinylglycine -> Glycine + L-Proline | cytosol | - | WP_058641988.1 or WP_058643653.1 | -
Carbamoyl-phosphate synthase (glutamine-hydrolysing) | 2 ATP + L-Glutamine + H2O + Bicarbonate -> 2 ADP + Carbamoyl phosphate + L-Glutamate + 2 H+ + Phosphate | cytosol | 6.3.5.5 | WP_058641505.1 or WP_058641506.1 or (WP_058641505.1 and WP_058641506.1) | -

Subsystem: Arginine and proline metabolism